EYA4: predicted functional interactions
Reactome functional interaction network. Organism: Homo sapiens.

EYA4 has a predicted functional interaction (classifier score) with EYA2 (0.94), FOXJ3 (0.92), JMJD1C (0.91), SIX1 (0.96), SIX2 (0.95), SIX4 (0.92), SMARCD2 (0.90).